Protein modification > phosphorylation > CK protein kinase superfamily > protein kinase (MLK)
Setaria viridis, MapMan bin assignment (PLAZA 5.0)

Identifier: 18.4.4.2
Parent bin: Protein modification > phosphorylation > CK protein kinase superfamily

Genes assigned to this bin (7):
- LOC117838723 (casein kinase 1-like protein HD16)
- LOC117844813 (casein kinase 1-like protein HD16)
- LOC117847845 (casein kinase 1-like protein HD16)
- LOC117849953 (casein kinase 1-like protein HD16)
- LOC117855117 (casein kinase 1-like protein HD16)
- LOC117857055 (casein kinase 1-like protein HD16)
- LOC117858049 (casein kinase 1-like protein HD16)
